Transport, extracellular in Paeniclostridium sordellii UMC4404 (part 1 of 2)
Subsystem of AGORA2 Paeniclostridium sordellii UMC4404, a genome-scale metabolic model of Paeniclostridium sordellii UMC4404, version 2.01. It holds 150 reactions and 130 genes.
Reactions are grouped by the subsystem they have in other AGORA2 strains.

reaction | equation | compartment | EC | gene rule | PMID
12DGR180ti: 1,2 diacylglycerol transport (extracellular to cytoplasm, n-C18:0) | 1,2-Diacyl-sn-glycerol (dioctadecanoyl, n-C18:0) [extracellular] → 1,2-Diacyl-sn-glycerol (dioctadecanoyl, n-C18:0) [cytoplasm] | several | - | - | -
ACALDt: Acetaldehyde Reversible Transport | Acetaldehyde [extracellular] ⇌ Acetaldehyde [cytoplasm] | several | - | - | -
ACGApts: N-Acetyl-D-glucosamine transport via PEP:Pyr PTS | N-acetyl-D-glucosamine [extracellular] + Phosphoenolpyruvate [cytoplasm] → N-acetyl-D-glucosamine 6-phosphate(2-) [cytoplasm] + Pyruvate [cytoplasm] | several | 2.7.1.69 | unknown gene and Paeniclostridium_sordellii_UMC4404__.RAST.CDS.1146 and Paeniclostridium_sordellii_UMC4404__.RAST.CDS.2219 and Paeniclostridium_sordellii_UMC4404__.RAST.CDS.1146 | -
ACtr: acetate transporter | Acetate [extracellular] ⇌ Acetate [cytoplasm] | several | - | - | -
ADNCNT3tc: Adenosine Transport Cnt3 | Adenosine [extracellular] + H+ [extracellular] ⇌ Adenosine [cytoplasm] + H+ [cytoplasm] | several | - | Paeniclostridium_sordellii_UMC4404__.RAST.CDS.1733 or Paeniclostridium_sordellii_UMC4404__.RAST.CDS.1721 | -
ADOCBLabc: Adenosylcobalamin transport via ABC system | Adenosylcobalamin [extracellular] + ATP [cytoplasm] + H2O [cytoplasm] → Adenosylcobalamin [cytoplasm] + ADP [cytoplasm] + H+ [cytoplasm] + phosphate [cytoplasm] | several | - | (Paeniclostridium_sordellii_UMC4404__.RAST.CDS.3402 or Paeniclostridium_sordellii_UMC4404__.RAST.CDS.3374 or Paeniclostridium_sordellii_UMC4404__.RAST.CDS.459) and (Paeniclostridium_sordellii_UMC4404__.RAST.CDS.3375 or Paeniclostridium_sordellii_UMC4404__.RAST.CDS.3403 or Paeniclostridium_sordellii_UMC4404__.RAST.CDS.458) and (Paeniclostridium_sordellii_UMC4404__.RAST.CDS.3376 or Paeniclostridium_sordellii_UMC4404__.RAST.CDS.457) | -
ALAASPabc: L-alanyl-L-aspartate transport via ABC system | L-alanyl-L-aspartate [extracellular] + ATP [cytoplasm] + H2O [cytoplasm] → ADP [cytoplasm] + L-alanyl-L-aspartate [cytoplasm] + H+ [cytoplasm] + phosphate [cytoplasm] | several | - | Paeniclostridium_sordellii_UMC4404__.RAST.CDS.2901 or Paeniclostridium_sordellii_UMC4404__.RAST.CDS.1363 or Paeniclostridium_sordellii_UMC4404__.RAST.CDS.2899 or Paeniclostridium_sordellii_UMC4404__.RAST.CDS.1362 or Paeniclostridium_sordellii_UMC4404__.RAST.CDS.2900 or Paeniclostridium_sordellii_UMC4404__.RAST.CDS.1999 or Paeniclostridium_sordellii_UMC4404__.RAST.CDS.1248 or Paeniclostridium_sordellii_UMC4404__.RAST.CDS.2895 or Paeniclostridium_sordellii_UMC4404__.RAST.CDS.1643 or Paeniclostridium_sordellii_UMC4404__.RAST.CDS.2896 or Paeniclostridium_sordellii_UMC4404__.RAST.CDS.563 or Paeniclostridium_sordellii_UMC4404__.RAST.CDS.568 | -
ALAGLNabc: L-alanyl-L-glutamine transport via ABC system | L-alanyl-L-glutamine [extracellular] + ATP [cytoplasm] + H2O [cytoplasm] → ADP [cytoplasm] + L-alanyl-L-glutamine [cytoplasm] + H+ [cytoplasm] + phosphate [cytoplasm] | several | - | Paeniclostridium_sordellii_UMC4404__.RAST.CDS.1363 or Paeniclostridium_sordellii_UMC4404__.RAST.CDS.2901 or Paeniclostridium_sordellii_UMC4404__.RAST.CDS.2899 or Paeniclostridium_sordellii_UMC4404__.RAST.CDS.2900 or Paeniclostridium_sordellii_UMC4404__.RAST.CDS.1362 or Paeniclostridium_sordellii_UMC4404__.RAST.CDS.1248 or Paeniclostridium_sordellii_UMC4404__.RAST.CDS.1999 or Paeniclostridium_sordellii_UMC4404__.RAST.CDS.2895 or Paeniclostridium_sordellii_UMC4404__.RAST.CDS.2896 or Paeniclostridium_sordellii_UMC4404__.RAST.CDS.568 or Paeniclostridium_sordellii_UMC4404__.RAST.CDS.563 or Paeniclostridium_sordellii_UMC4404__.RAST.CDS.1643 | -
ALAGLUabc: L-alanyl-L-glutamate transport via ABC system | L-alanyl-L-glutamate [extracellular] + ATP [cytoplasm] + H2O [cytoplasm] → ADP [cytoplasm] + L-alanyl-L-glutamate [cytoplasm] + H+ [cytoplasm] + phosphate [cytoplasm] | several | - | Paeniclostridium_sordellii_UMC4404__.RAST.CDS.1363 or Paeniclostridium_sordellii_UMC4404__.RAST.CDS.2901 or Paeniclostridium_sordellii_UMC4404__.RAST.CDS.2899 or Paeniclostridium_sordellii_UMC4404__.RAST.CDS.1362 or Paeniclostridium_sordellii_UMC4404__.RAST.CDS.2900 or Paeniclostridium_sordellii_UMC4404__.RAST.CDS.2896 or Paeniclostridium_sordellii_UMC4404__.RAST.CDS.568 or Paeniclostridium_sordellii_UMC4404__.RAST.CDS.563 or Paeniclostridium_sordellii_UMC4404__.RAST.CDS.1643 or Paeniclostridium_sordellii_UMC4404__.RAST.CDS.1248 or Paeniclostridium_sordellii_UMC4404__.RAST.CDS.1999 or Paeniclostridium_sordellii_UMC4404__.RAST.CDS.2895 | -
ALAGLYabc: L-alanylglycine transport via ABC system | L-alanylglycine [extracellular] + ATP [cytoplasm] + H2O [cytoplasm] → ADP [cytoplasm] + L-alanylglycine [cytoplasm] + H+ [cytoplasm] + phosphate [cytoplasm] | several | - | Paeniclostridium_sordellii_UMC4404__.RAST.CDS.2901 or Paeniclostridium_sordellii_UMC4404__.RAST.CDS.1363 or Paeniclostridium_sordellii_UMC4404__.RAST.CDS.2899 or Paeniclostridium_sordellii_UMC4404__.RAST.CDS.1362 or Paeniclostridium_sordellii_UMC4404__.RAST.CDS.2900 or Paeniclostridium_sordellii_UMC4404__.RAST.CDS.1999 or Paeniclostridium_sordellii_UMC4404__.RAST.CDS.1248 or Paeniclostridium_sordellii_UMC4404__.RAST.CDS.2895 or Paeniclostridium_sordellii_UMC4404__.RAST.CDS.2896 or Paeniclostridium_sordellii_UMC4404__.RAST.CDS.568 or Paeniclostridium_sordellii_UMC4404__.RAST.CDS.563 or Paeniclostridium_sordellii_UMC4404__.RAST.CDS.1643 | -
ALAHISabc: L-alanyl-L-histidine transport via ABC system | L-alanyl-L-histidine [extracellular] + ATP [cytoplasm] + H2O [cytoplasm] → ADP [cytoplasm] + L-alanyl-L-histidine [cytoplasm] + H+ [cytoplasm] + phosphate [cytoplasm] | several | - | Paeniclostridium_sordellii_UMC4404__.RAST.CDS.2901 or Paeniclostridium_sordellii_UMC4404__.RAST.CDS.1363 or Paeniclostridium_sordellii_UMC4404__.RAST.CDS.2899 or Paeniclostridium_sordellii_UMC4404__.RAST.CDS.1362 or Paeniclostridium_sordellii_UMC4404__.RAST.CDS.2900 or Paeniclostridium_sordellii_UMC4404__.RAST.CDS.1643 or Paeniclostridium_sordellii_UMC4404__.RAST.CDS.2896 or Paeniclostridium_sordellii_UMC4404__.RAST.CDS.563 or Paeniclostridium_sordellii_UMC4404__.RAST.CDS.568 or Paeniclostridium_sordellii_UMC4404__.RAST.CDS.1999 or Paeniclostridium_sordellii_UMC4404__.RAST.CDS.1248 or Paeniclostridium_sordellii_UMC4404__.RAST.CDS.2895 | -
ALALEUabc: L-alanyl-L-leucine transport via ABC system | L-alanyl-L-leucine [extracellular] + ATP [cytoplasm] + H2O [cytoplasm] → ADP [cytoplasm] + L-alanyl-L-leucine [cytoplasm] + H+ [cytoplasm] + phosphate [cytoplasm] | several | - | Paeniclostridium_sordellii_UMC4404__.RAST.CDS.2901 or Paeniclostridium_sordellii_UMC4404__.RAST.CDS.1363 or Paeniclostridium_sordellii_UMC4404__.RAST.CDS.2899 or Paeniclostridium_sordellii_UMC4404__.RAST.CDS.1362 or Paeniclostridium_sordellii_UMC4404__.RAST.CDS.2900 or Paeniclostridium_sordellii_UMC4404__.RAST.CDS.2896 or Paeniclostridium_sordellii_UMC4404__.RAST.CDS.568 or Paeniclostridium_sordellii_UMC4404__.RAST.CDS.563 or Paeniclostridium_sordellii_UMC4404__.RAST.CDS.1643 or Paeniclostridium_sordellii_UMC4404__.RAST.CDS.1999 or Paeniclostridium_sordellii_UMC4404__.RAST.CDS.1248 or Paeniclostridium_sordellii_UMC4404__.RAST.CDS.2895 | -
ALATHRabc: L-alanyl-L-threonine transport via ABC system | L-alanyl-L-threonine [extracellular] + ATP [cytoplasm] + H2O [cytoplasm] → ADP [cytoplasm] + L-alanyl-L-threonine [cytoplasm] + H+ [cytoplasm] + phosphate [cytoplasm] | several | - | Paeniclostridium_sordellii_UMC4404__.RAST.CDS.1363 or Paeniclostridium_sordellii_UMC4404__.RAST.CDS.2901 or Paeniclostridium_sordellii_UMC4404__.RAST.CDS.2899 or Paeniclostridium_sordellii_UMC4404__.RAST.CDS.1362 or Paeniclostridium_sordellii_UMC4404__.RAST.CDS.2900 or Paeniclostridium_sordellii_UMC4404__.RAST.CDS.1643 or Paeniclostridium_sordellii_UMC4404__.RAST.CDS.563 or Paeniclostridium_sordellii_UMC4404__.RAST.CDS.568 or Paeniclostridium_sordellii_UMC4404__.RAST.CDS.2896 or Paeniclostridium_sordellii_UMC4404__.RAST.CDS.2895 or Paeniclostridium_sordellii_UMC4404__.RAST.CDS.1248 or Paeniclostridium_sordellii_UMC4404__.RAST.CDS.1999 | -
ALAt2r: L-Alanine Reversible Transport via Proton Symport | L-alanine [extracellular] + H+ [extracellular] ⇌ L-alanine [cytoplasm] + H+ [cytoplasm] | several | - | Paeniclostridium_sordellii_UMC4404__.RAST.CDS.1014 | -
ARBTpts: arbutin transport via PEP:Pyr PTS | Arbutin [extracellular] + Phosphoenolpyruvate [cytoplasm] → Arbutin 6-phosphate [cytoplasm] + Pyruvate [cytoplasm] | several | - | unknown genes and Paeniclostridium_sordellii_UMC4404__.RAST.CDS.2219 | -
ARGt2: L arginine transport in via proton symport | L-arginine [extracellular] + H+ [extracellular] → L-arginine [cytoplasm] + H+ [cytoplasm] | several | - | - | -
r1667: Y+Lat2 Utilized Transport | L-arginine [extracellular] + Ornithine [cytoplasm] ⇌ L-arginine [cytoplasm] + Ornithine [extracellular] | several | - | Paeniclostridium_sordellii_UMC4404__.RAST.CDS.1913 or Paeniclostridium_sordellii_UMC4404__.RAST.CDS.1650 or Paeniclostridium_sordellii_UMC4404__.RAST.CDS.1474 or Paeniclostridium_sordellii_UMC4404__.RAST.CDS.2736 or Paeniclostridium_sordellii_UMC4404__.RAST.CDS.2656 | -
ARSENBt2: arsenobetaine transport in via proton symport | Arsenobetaine [extracellular] + H+ [extracellular] ⇌ Arsenobetaine [cytoplasm] + H+ [cytoplasm] | several | - | Paeniclostridium_sordellii_UMC4404__.RAST.CDS.886 or Paeniclostridium_sordellii_UMC4404__.RAST.CDS.1984 | -
ASO3t: arsenite transport via diffusion | arsenite [extracellular] ⇌ arsenite [cytoplasm] | several | - | Paeniclostridium_sordellii_UMC4404__.RAST.CDS.1863 | -
ASO4t: Arsenate transport via permease | arsenate [extracellular] ⇌ arsenate [cytoplasm] | several | - | Paeniclostridium_sordellii_UMC4404__.RAST.CDS.1863 | -
ASPt2r: L-aspartate reversible transport via proton symport | L-aspartate [extracellular] + H+ [extracellular] ⇌ L-aspartate [cytoplasm] + H+ [cytoplasm] | several | - | - | -
BHBtp: Transport of (R)-3-hydroxybutanoate [extraorganism-cytosol](passive) | (R)-3-hydroxybutyrate [extracellular] ⇌ (R)-3-hydroxybutyrate [cytoplasm] | several | - | Paeniclostridium_sordellii_UMC4404__.RAST.CDS.247 | -
BTNabc: Biotin transport via ABC system | ATP [cytoplasm] + Biotin [extracellular] + H2O [cytoplasm] → ADP [cytoplasm] + Biotin [cytoplasm] + H+ [cytoplasm] + phosphate [cytoplasm] | several | - | Paeniclostridium_sordellii_UMC4404__.RAST.CDS.2664 | -
BUTSO3abc: butanesulfonate transport via ABC system | ATP [cytoplasm] + butanesulfonate [extracellular] + H2O [cytoplasm] → ADP [cytoplasm] + butanesulfonate [cytoplasm] + H+ [cytoplasm] + phosphate [cytoplasm] | several | - | Paeniclostridium_sordellii_UMC4404__.RAST.CDS.2421 and unknown gene and Paeniclostridium_sordellii_UMC4404__.RAST.CDS.92 | -
BUTt2r: Butyrate Transport via Proton Symport, Reversible | Butyrate [extracellular] + H+ [extracellular] ⇌ Butyrate [cytoplasm] + H+ [cytoplasm] | several | - | - | -
CAt4i: Calcium transport via proton antiport, irreversible | calcium(2+) [extracellular] + H+ [cytoplasm] → calcium(2+) [cytoplasm] + H+ [extracellular] | several | - | Paeniclostridium_sordellii_UMC4404__.RAST.CDS.632 | -
CBL1abc: Cob(1)alamin transport via ABC system | ATP [cytoplasm] + Cob(I)alamin [extracellular] + H2O [cytoplasm] → ADP [cytoplasm] + Cob(I)alamin [cytoplasm] + H+ [cytoplasm] + phosphate [cytoplasm] | several | 3.6.3.33 | (Paeniclostridium_sordellii_UMC4404__.RAST.CDS.457 or Paeniclostridium_sordellii_UMC4404__.RAST.CDS.3376) and (Paeniclostridium_sordellii_UMC4404__.RAST.CDS.458 or Paeniclostridium_sordellii_UMC4404__.RAST.CDS.3403 or Paeniclostridium_sordellii_UMC4404__.RAST.CDS.3375) and (Paeniclostridium_sordellii_UMC4404__.RAST.CDS.3374 or Paeniclostridium_sordellii_UMC4404__.RAST.CDS.3402 or Paeniclostridium_sordellii_UMC4404__.RAST.CDS.459) and unknown gene | -
CBL2abc: Cob(II)alamin transport via ABC system | ATP [cytoplasm] + Cob(II)alamin [extracellular] + H2O [cytoplasm] → ADP [cytoplasm] + Cob(II)alamin [cytoplasm] + H+ [cytoplasm] + phosphate [cytoplasm] | several | - | (Paeniclostridium_sordellii_UMC4404__.RAST.CDS.457 or Paeniclostridium_sordellii_UMC4404__.RAST.CDS.3376) and (Paeniclostridium_sordellii_UMC4404__.RAST.CDS.458 or Paeniclostridium_sordellii_UMC4404__.RAST.CDS.3403 or Paeniclostridium_sordellii_UMC4404__.RAST.CDS.3375) and (Paeniclostridium_sordellii_UMC4404__.RAST.CDS.3402 or Paeniclostridium_sordellii_UMC4404__.RAST.CDS.3374 or Paeniclostridium_sordellii_UMC4404__.RAST.CDS.459) | -
CD2abc1: cadmium transport out via ABC system | ATP [cytoplasm] + Cadmium [cytoplasm] + H2O [cytoplasm] → ADP [cytoplasm] + Cadmium [extracellular] + H+ [cytoplasm] + phosphate [cytoplasm] | several | 3.6.3.3, 3.6.3.46 | Paeniclostridium_sordellii_UMC4404__.RAST.CDS.3187 or Paeniclostridium_sordellii_UMC4404__.RAST.CDS.1460 or Paeniclostridium_sordellii_UMC4404__.RAST.CDS.3278 or Paeniclostridium_sordellii_UMC4404__.RAST.CDS.2466 or Paeniclostridium_sordellii_UMC4404__.RAST.CDS.3357 | -
CELBpts: cellobiose transport via PEPPyr PTS | cellobiose [extracellular] + Phosphoenolpyruvate [cytoplasm] → 6-Phospho-beta-D-glucosyl-(1,4)-D-glucose [cytoplasm] + Pyruvate [cytoplasm] | several | - | ((Paeniclostridium_sordellii_UMC4404__.RAST.CDS.3324 or Paeniclostridium_sordellii_UMC4404__.RAST.CDS.3322) and (Paeniclostridium_sordellii_UMC4404__.RAST.CDS.1658 or Paeniclostridium_sordellii_UMC4404__.RAST.CDS.100 or Paeniclostridium_sordellii_UMC4404__.RAST.CDS.74 or Paeniclostridium_sordellii_UMC4404__.RAST.CDS.3320 or Paeniclostridium_sordellii_UMC4404__.RAST.CDS.394)) or Paeniclostridium_sordellii_UMC4404__.RAST.CDS.3321 | -
CGLYabc: L-cysteinylglycine transport via ABC system | ATP [cytoplasm] + L-cysteinylglycine [extracellular] + H2O [cytoplasm] → ADP [cytoplasm] + L-cysteinylglycine [cytoplasm] + H+ [cytoplasm] + phosphate [cytoplasm] | several | - | Paeniclostridium_sordellii_UMC4404__.RAST.CDS.2901 or Paeniclostridium_sordellii_UMC4404__.RAST.CDS.1363 or Paeniclostridium_sordellii_UMC4404__.RAST.CDS.2899 or Paeniclostridium_sordellii_UMC4404__.RAST.CDS.1362 or Paeniclostridium_sordellii_UMC4404__.RAST.CDS.2900 or Paeniclostridium_sordellii_UMC4404__.RAST.CDS.2896 or Paeniclostridium_sordellii_UMC4404__.RAST.CDS.568 or Paeniclostridium_sordellii_UMC4404__.RAST.CDS.563 or Paeniclostridium_sordellii_UMC4404__.RAST.CDS.1643 or Paeniclostridium_sordellii_UMC4404__.RAST.CDS.1248 or Paeniclostridium_sordellii_UMC4404__.RAST.CDS.1999 or Paeniclostridium_sordellii_UMC4404__.RAST.CDS.2895 | -
CH4St: methanethiol diffusion | Methanethiol [cytoplasm] ⇌ Methanethiol [extracellular] | several | - | - | -
CO2t: CO2 Transporter via Diffusion | CO2 [extracellular] ⇌ CO2 [cytoplasm] | several | - | - | -
COBALTt5: cobalt transport in/out via permease (no H+) | Co2+ [cytoplasm] ⇌ Co2+ [extracellular] | several | - | Paeniclostridium_sordellii_UMC4404__.RAST.CDS.1499 | -
CRO4t3: chromate transport out via proton antiport | chromate [cytoplasm] + H+ [extracellular] ⇌ chromate [extracellular] + H+ [cytoplasm] | several | - | Paeniclostridium_sordellii_UMC4404__.RAST.CDS.2866 or Paeniclostridium_sordellii_UMC4404__.RAST.CDS.2867 | -
CYTDt2r: Cytidine Transport in via Proton Symport, Reversible | Cytidine [extracellular] + H+ [extracellular] ⇌ Cytidine [cytoplasm] + H+ [cytoplasm] | several | - | Paeniclostridium_sordellii_UMC4404__.RAST.CDS.1721 or Paeniclostridium_sordellii_UMC4404__.RAST.CDS.1733 | -
DADNt2r: deoxyadenosine transport in via proton symport reversible | 2-deoxyadenosine [extracellular] + H+ [extracellular] ⇌ 2-deoxyadenosine [cytoplasm] + H+ [cytoplasm] | several | - | (Paeniclostridium_sordellii_UMC4404__.RAST.CDS.1721 or Paeniclostridium_sordellii_UMC4404__.RAST.CDS.1733) and unknown gene | -
DALAt2r: D-Alanine Transport via Proton Symport | D-alanine [extracellular] + H+ [extracellular] ⇌ D-alanine [cytoplasm] + H+ [cytoplasm] | several | - | Paeniclostridium_sordellii_UMC4404__.RAST.CDS.1302 or Paeniclostridium_sordellii_UMC4404__.RAST.CDS.1014 or (unknown gene and Paeniclostridium_sordellii_UMC4404__.RAST.CDS.1302) | -
DAPabc: M-diaminopimelic acid ABC transport | meso-2,6-Diaminoheptanedioate [extracellular] + ATP [cytoplasm] + H2O [cytoplasm] → meso-2,6-Diaminoheptanedioate [cytoplasm] + ADP [cytoplasm] + H+ [cytoplasm] + phosphate [cytoplasm] | several | - | - | -
DCYTt2r: deoxycytidine transport in via proton symport reversible | Deoxycytidine [extracellular] + H+ [extracellular] ⇌ Deoxycytidine [cytoplasm] + H+ [cytoplasm] | several | - | Paeniclostridium_sordellii_UMC4404__.RAST.CDS.1721 or Paeniclostridium_sordellii_UMC4404__.RAST.CDS.1733 | -
DGSNt2: deoxyguanosine transport in via proton symport | Deoxyguanosine [extracellular] + H+ [extracellular] → Deoxyguanosine [cytoplasm] + H+ [cytoplasm] | several | - | Paeniclostridium_sordellii_UMC4404__.RAST.CDS.1721 or Paeniclostridium_sordellii_UMC4404__.RAST.CDS.1733 | -
DINSt2: deoxyinosine transport in via proton symport | Deoxyinosine [extracellular] + H+ [extracellular] → Deoxyinosine [cytoplasm] + H+ [cytoplasm] | several | - | Paeniclostridium_sordellii_UMC4404__.RAST.CDS.1733 or Paeniclostridium_sordellii_UMC4404__.RAST.CDS.1721 | -
DRIBabc: Deoxyribose transport via ABC system | ATP [cytoplasm] + 2-deoxy-D-ribose [extracellular] + H2O [cytoplasm] → ADP [cytoplasm] + 2-deoxy-D-ribose [cytoplasm] + H+ [cytoplasm] + phosphate [cytoplasm] | several | - | (Paeniclostridium_sordellii_UMC4404__.RAST.CDS.1321 or Paeniclostridium_sordellii_UMC4404__.RAST.CDS.1616) and (Paeniclostridium_sordellii_UMC4404__.RAST.CDS.1614 or Paeniclostridium_sordellii_UMC4404__.RAST.CDS.1383) and (Paeniclostridium_sordellii_UMC4404__.RAST.CDS.1382 or Paeniclostridium_sordellii_UMC4404__.RAST.CDS.1615) and Paeniclostridium_sordellii_UMC4404__.RAST.CDS.1613 | -
DSERt2r: d_Serine transport via proton symport | H+ [extracellular] + D-serine [extracellular] ⇌ H+ [cytoplasm] + D-serine [cytoplasm] | several | - | Paeniclostridium_sordellii_UMC4404__.RAST.CDS.1302 | -
DURIt2: deoxyuridine transport in via proton symport | Deoxyuridine [extracellular] + H+ [extracellular] → Deoxyuridine [cytoplasm] + H+ [cytoplasm] | several | - | Paeniclostridium_sordellii_UMC4404__.RAST.CDS.1721 or Paeniclostridium_sordellii_UMC4404__.RAST.CDS.1733 | -
D_LACt2: D-Lactate Transport via Proton Symport | H+ [extracellular] + D-lactate [extracellular] ⇌ H+ [cytoplasm] + D-lactate [cytoplasm] | several | - | - | -
ETHSO3abc: ethanesulfonate transport via ABC system | ATP [cytoplasm] + ethanesulfonate [extracellular] + H2O [cytoplasm] → ADP [cytoplasm] + ethanesulfonate [cytoplasm] + H+ [cytoplasm] + phosphate [cytoplasm] | several | - | unknown gene and Paeniclostridium_sordellii_UMC4404__.RAST.CDS.2421 and Paeniclostridium_sordellii_UMC4404__.RAST.CDS.92 | -
ETOHt2r: ethanol reversible transport via proton symport | Ethanol [extracellular] + H+ [extracellular] ⇌ Ethanol [cytoplasm] + H+ [cytoplasm] | several | - | - | -
FE2abc: iron (II) transport via ABC system | ATP [cytoplasm] + Fe2+ [extracellular] + H2O [cytoplasm] → ADP [cytoplasm] + Fe2+ [cytoplasm] + H+ [cytoplasm] + phosphate [cytoplasm] | several | - | Paeniclostridium_sordellii_UMC4404__.RAST.CDS.2672 or Paeniclostridium_sordellii_UMC4404__.RAST.CDS.3389 or Paeniclostridium_sordellii_UMC4404__.RAST.CDS.2849 | -
FE3abc: iron (III) transport via ABC system | ATP [cytoplasm] + Fe3+ [extracellular] + H2O [cytoplasm] → ADP [cytoplasm] + Fe3+ [cytoplasm] + H+ [cytoplasm] + phosphate [cytoplasm] | several | 3.6.3.30 | - | -
FECRMabc: Ferrichrome transport via ABC module | ATP [cytoplasm] + Ferrichrome [extracellular] + H2O [cytoplasm] → ADP [cytoplasm] + Ferrichrome [cytoplasm] + H+ [cytoplasm] + phosphate [cytoplasm] | several | - | unknown genes and Paeniclostridium_sordellii_UMC4404__.RAST.CDS.400) or unknown genes and Paeniclostridium_sordellii_UMC4404__.RAST.CDS.1952) | -
FORt2r: formate transport in via proton symport | Formate [extracellular] + H+ [extracellular] ⇌ Formate [cytoplasm] + H+ [cytoplasm] | several | - | Paeniclostridium_sordellii_UMC4404__.RAST.CDS.2887 or Paeniclostridium_sordellii_UMC4404__.RAST.CDS.2888 | -
FRUpts: D-fructose transport via PEP:Pyr PTS | D-Fructose [extracellular] + Phosphoenolpyruvate [cytoplasm] → D-Fructose 1-phosphate [cytoplasm] + Pyruvate [cytoplasm] | several | - | Paeniclostridium_sordellii_UMC4404__.RAST.CDS.2219 and unknown gene and Paeniclostridium_sordellii_UMC4404__.RAST.CDS.871 and Paeniclostridium_sordellii_UMC4404__.RAST.CDS.871 and Paeniclostridium_sordellii_UMC4404__.RAST.CDS.871 | -
GALTpts: Galactitol transport via PEP:Pyr PTS | galactitol [extracellular] + Phosphoenolpyruvate [cytoplasm] → Galactitol 1-phosphate [cytoplasm] + Pyruvate [cytoplasm] | several | - | unknown genes and Paeniclostridium_sordellii_UMC4404__.RAST.CDS.2219 and unknown genes | -
GAMpts: D-glucosamine transport via PEP:Pyr PTS | D-Glucosamine [extracellular] + Phosphoenolpyruvate [cytoplasm] → D-Glucosamine 6-phosphate [cytoplasm] + Pyruvate [cytoplasm] | several | - | Paeniclostridium_sordellii_UMC4404__.RAST.CDS.2219 and unknown gene | -
GCALDt: Glycoaldehydye reversible transport | glycolaldehyde [extracellular] ⇌ glycolaldehyde [cytoplasm] | several | - | - | -
GLCpts: D-glucose transport via PEP:Pyr PTS | D-glucose [extracellular] + Phosphoenolpyruvate [cytoplasm] → D-Glucose 6-phosphate [cytoplasm] + Pyruvate [cytoplasm] | several | - | (Paeniclostridium_sordellii_UMC4404__.RAST.CDS.1015 and Paeniclostridium_sordellii_UMC4404__.RAST.CDS.1015 and Paeniclostridium_sordellii_UMC4404__.RAST.CDS.1015) or (Paeniclostridium_sordellii_UMC4404__.RAST.CDS.1015 and Paeniclostridium_sordellii_UMC4404__.RAST.CDS.1015 and unknown gene and Paeniclostridium_sordellii_UMC4404__.RAST.CDS.1015 and Paeniclostridium_sordellii_UMC4404__.RAST.CDS.2219) or ((Paeniclostridium_sordellii_UMC4404__.RAST.CDS.910 or Paeniclostridium_sordellii_UMC4404__.RAST.CDS.3035) and (Paeniclostridium_sordellii_UMC4404__.RAST.CDS.910 or Paeniclostridium_sordellii_UMC4404__.RAST.CDS.3035)) | -
GLUABUTt7: 4-aminobutyrate/glutamate antiport | 4-Aminobutanoate [cytoplasm] + L-glutamate [extracellular] ⇌ 4-Aminobutanoate [extracellular] + L-glutamate [cytoplasm] | several | - | Paeniclostridium_sordellii_UMC4404__.RAST.CDS.2727 or Paeniclostridium_sordellii_UMC4404__.RAST.CDS.2729 | -
GLUt2r: L-glutamate transport via proton symport, reversible | L-glutamate [extracellular] + H+ [extracellular] ⇌ L-glutamate [cytoplasm] + H+ [cytoplasm] | several | - | Paeniclostridium_sordellii_UMC4404__.RAST.CDS.574 or Paeniclostridium_sordellii_UMC4404__.RAST.CDS.1778 or Paeniclostridium_sordellii_UMC4404__.RAST.CDS.1364 | -
GLYASNabc: Glycyl-L-asparagine transport via ABC system | ATP [cytoplasm] + Glycyl-L-asparagine [extracellular] + H2O [cytoplasm] → ADP [cytoplasm] + Glycyl-L-asparagine [cytoplasm] + H+ [cytoplasm] + phosphate [cytoplasm] | several | - | Paeniclostridium_sordellii_UMC4404__.RAST.CDS.2901 or Paeniclostridium_sordellii_UMC4404__.RAST.CDS.1363 or Paeniclostridium_sordellii_UMC4404__.RAST.CDS.2899 or Paeniclostridium_sordellii_UMC4404__.RAST.CDS.1362 or Paeniclostridium_sordellii_UMC4404__.RAST.CDS.2900 or Paeniclostridium_sordellii_UMC4404__.RAST.CDS.1643 or Paeniclostridium_sordellii_UMC4404__.RAST.CDS.2896 or Paeniclostridium_sordellii_UMC4404__.RAST.CDS.568 or Paeniclostridium_sordellii_UMC4404__.RAST.CDS.563 or Paeniclostridium_sordellii_UMC4404__.RAST.CDS.1248 or Paeniclostridium_sordellii_UMC4404__.RAST.CDS.1999 or Paeniclostridium_sordellii_UMC4404__.RAST.CDS.2895 | -
GLYASPabc: Glycyl-L-aspartate transport via ABC system | ATP [cytoplasm] + Glycyl-L-aspartate [extracellular] + H2O [cytoplasm] → ADP [cytoplasm] + Glycyl-L-aspartate [cytoplasm] + H+ [cytoplasm] + phosphate [cytoplasm] | several | - | Paeniclostridium_sordellii_UMC4404__.RAST.CDS.2901 or Paeniclostridium_sordellii_UMC4404__.RAST.CDS.1363 or Paeniclostridium_sordellii_UMC4404__.RAST.CDS.2899 or Paeniclostridium_sordellii_UMC4404__.RAST.CDS.2900 or Paeniclostridium_sordellii_UMC4404__.RAST.CDS.1362 or Paeniclostridium_sordellii_UMC4404__.RAST.CDS.1248 or Paeniclostridium_sordellii_UMC4404__.RAST.CDS.1999 or Paeniclostridium_sordellii_UMC4404__.RAST.CDS.2895 or Paeniclostridium_sordellii_UMC4404__.RAST.CDS.2896 or Paeniclostridium_sordellii_UMC4404__.RAST.CDS.563 or Paeniclostridium_sordellii_UMC4404__.RAST.CDS.568 or Paeniclostridium_sordellii_UMC4404__.RAST.CDS.1643 | -
GLYBabc: Glycine betaine transport via ABC system | ATP [cytoplasm] + glycine betaine [extracellular] + H2O [cytoplasm] → ADP [cytoplasm] + glycine betaine [cytoplasm] + H+ [cytoplasm] + phosphate [cytoplasm] | several | - | Paeniclostridium_sordellii_UMC4404__.RAST.CDS.245 | -
GLYBt2r: Glycine betaine transport via proton symport, reversible | glycine betaine [extracellular] + H+ [extracellular] ⇌ glycine betaine [cytoplasm] + H+ [cytoplasm] | several | - | Paeniclostridium_sordellii_UMC4404__.RAST.CDS.886 or Paeniclostridium_sordellii_UMC4404__.RAST.CDS.1984 | -
GLYC3Pt: glycerol-3-phosphate transport in via proton symport | Glycerol 3-phosphate [extracellular] + H+ [extracellular] ⇌ Glycerol 3-phosphate [cytoplasm] + H+ [cytoplasm] | several | - | Paeniclostridium_sordellii_UMC4404__.RAST.CDS.2791 | -
GLYCYSabc: Gly-Cys ABC transporter | ATP [cytoplasm] + Gly-Cys [extracellular] + H2O [cytoplasm] → ADP [cytoplasm] + Gly-Cys [cytoplasm] + H+ [cytoplasm] + phosphate [cytoplasm] | several | - | Paeniclostridium_sordellii_UMC4404__.RAST.CDS.2901 or Paeniclostridium_sordellii_UMC4404__.RAST.CDS.1363 or Paeniclostridium_sordellii_UMC4404__.RAST.CDS.2899 or Paeniclostridium_sordellii_UMC4404__.RAST.CDS.1362 or Paeniclostridium_sordellii_UMC4404__.RAST.CDS.2900 or Paeniclostridium_sordellii_UMC4404__.RAST.CDS.563 or Paeniclostridium_sordellii_UMC4404__.RAST.CDS.568 or Paeniclostridium_sordellii_UMC4404__.RAST.CDS.2896 or Paeniclostridium_sordellii_UMC4404__.RAST.CDS.1643 or Paeniclostridium_sordellii_UMC4404__.RAST.CDS.2895 or Paeniclostridium_sordellii_UMC4404__.RAST.CDS.1248 or Paeniclostridium_sordellii_UMC4404__.RAST.CDS.1999 | -
GLYCt: Glycerol Transport via Channel | Glycerol [cytoplasm] ⇌ Glycerol [extracellular] | several | - | Paeniclostridium_sordellii_UMC4404__.RAST.CDS.658 or Paeniclostridium_sordellii_UMC4404__.RAST.CDS.1319 | -
GLYGLNabc: Glycyl-L-glutamine transport via ABC system | ATP [cytoplasm] + Glycyl-L-glutamine [extracellular] + H2O [cytoplasm] → ADP [cytoplasm] + Glycyl-L-glutamine [cytoplasm] + H+ [cytoplasm] + phosphate [cytoplasm] | several | - | Paeniclostridium_sordellii_UMC4404__.RAST.CDS.2901 or Paeniclostridium_sordellii_UMC4404__.RAST.CDS.1363 or Paeniclostridium_sordellii_UMC4404__.RAST.CDS.2899 or Paeniclostridium_sordellii_UMC4404__.RAST.CDS.2900 or Paeniclostridium_sordellii_UMC4404__.RAST.CDS.1362 or Paeniclostridium_sordellii_UMC4404__.RAST.CDS.1999 or Paeniclostridium_sordellii_UMC4404__.RAST.CDS.1248 or Paeniclostridium_sordellii_UMC4404__.RAST.CDS.2895 or Paeniclostridium_sordellii_UMC4404__.RAST.CDS.2896 or Paeniclostridium_sordellii_UMC4404__.RAST.CDS.563 or Paeniclostridium_sordellii_UMC4404__.RAST.CDS.568 or Paeniclostridium_sordellii_UMC4404__.RAST.CDS.1643 | -
GLYGLUabc: Glycyl-L-glutamate transport via ABC system | ATP [cytoplasm] + Glycyl-L-glutamate [extracellular] + H2O [cytoplasm] → ADP [cytoplasm] + Glycyl-L-glutamate [cytoplasm] + H+ [cytoplasm] + phosphate [cytoplasm] | several | - | Paeniclostridium_sordellii_UMC4404__.RAST.CDS.2901 or Paeniclostridium_sordellii_UMC4404__.RAST.CDS.1363 or Paeniclostridium_sordellii_UMC4404__.RAST.CDS.2899 or Paeniclostridium_sordellii_UMC4404__.RAST.CDS.1362 or Paeniclostridium_sordellii_UMC4404__.RAST.CDS.2900 or Paeniclostridium_sordellii_UMC4404__.RAST.CDS.1643 or Paeniclostridium_sordellii_UMC4404__.RAST.CDS.2896 or Paeniclostridium_sordellii_UMC4404__.RAST.CDS.568 or Paeniclostridium_sordellii_UMC4404__.RAST.CDS.563 or Paeniclostridium_sordellii_UMC4404__.RAST.CDS.1999 or Paeniclostridium_sordellii_UMC4404__.RAST.CDS.1248 or Paeniclostridium_sordellii_UMC4404__.RAST.CDS.2895 | -